MapMan bin: RNA biosynthesis > RNA polymerase II-dependent transcription > transcription initiation > basal transcription factor (TFIIb)
Species: Spirodela polyrhiza
Database: MapMan bin assignment (MapMan store resource 545)
Identifier: 15.3.3.2
Parent bin: RNA biosynthesis > RNA polymerase II-dependent transcription > transcription initiation

Genes assigned to this bin (1):
- spipo17g0030200
